Phytic acid biosynthesis (lipid-independent)

Organism: Oryza glaberrima
Source: Plant Reactome R-OGL-1119434; GO: obsolete myo-inositol hexakisphosphate biosynthetic process, lipid-independent (GO:0033548)

Inferred computationally, by protein orthology, from the curated rice pathway; names of forms and residue numbers follow that pathway's proteins.

Parent pathway: Phytic acid biosynthesis

Steps, following the curated links (steps without a link are placed after those that make their inputs):

Step 1: Conversion of Glu-6P into Inositol-3P
Equation: Glc6P -> I3P
Takes place in: cytosol
Catalysed by: LOC127767473, inositol-3-phosphate synthase activity (EC 5.5.1.4)
Where:
  Glc6P = D-glucopyranose 6-phosphate
  I3P = 1D-myo-inositol 3-phosphate
Next: step 4

Step 2: Conversion of Inositol-3P into Myo-Inositol
Equation: I3P + H2O -> Ins + Pi
Takes place in: cytosol
Catalysed by: ORGLA03G0228500, inositol monophosphate 1-phosphatase activity (EC 3.1.3.25)
Where:
  Ins = myo-inositol

Step 3: Conversion of Myo-Inositol into Inositol-3P
Equation: Ins + ATP -> I3P + ADP
Takes place in: cytosol
Catalysed by: LOC127778993, inositol 3-kinase activity (EC 2.7.1.64)
Next: step 4

Step 4: Conversion of Inositol-3P into InsP2
Equation: I3P + ATP -> I(3,4)P2 + ADP
Takes place in: cytosol
Catalysed by: ORGLA02G0326900, obsolete 2-phosphoglycerate kinase activity (EC 2.7.2)
Where:
  I(3,4)P2 = 1D-myo-inositol 3,4-bisphosphate

Step 5: Conversion of InsP3 into InsP4
Equation: I(3,4,6)P3 + ATP -> I(3,4,5,6)P4 + ADP
Takes place in: cytosol
Catalysed by: ITPK, inositol-1,3,4-trisphosphate 5-kinase activity (EC 2.7.1.159)
Where:
  I(3,4,6)P3 = 1D-myo-inositol 3,4,6-trisphosphate
  I(3,4,5,6)P4 = 1D-myo-inositol 3,4,5,6-tetrakisphosphate(8-)
  ITPK = any of LOC127753115, LOC127767562, ORGLA03G0295400, ORGLA02G0140500, ORGLA10G0147000, ORGLA09G0131100
Next: step 6

Step 6: Conversion of InsP4 into InsP5
Equation: I(3,4,5,6)P4 + ATP -> I(1,3,4,5,6)P5 + ADP
Takes place in: cytosol
Catalysed by: ITPK, inositol-3,4,5,6-tetrakisphosphate 1-kinase activity (EC 2.7.1.134)
Where:
  I(1,3,4,5,6)P5 = myo-inositol 1,3,4,5,6-pentakisphosphate(10-)
Next: step 7

Step 7: Conversion of InsP5 to phytate
Equation: I(1,3,4,5,6)P5 + ATP -> IP6 + ADP
Takes place in: cytosol
Catalysed by: ORGLA02G0160200, inositol-1,2,3,4,6-pentakisphosphate 5-kinase activity (EC 2.7.1.140)
Where:
  IP6 = myo-inositol hexakisphosphate(12-)

Genes (11): LOC127753115, LOC127767473, LOC127767562, LOC127778993, ORGLA02G0140500, ORGLA02G0160200, ORGLA02G0326900, ORGLA03G0228500, ORGLA03G0295400, ORGLA09G0131100, ORGLA10G0147000